sulfite oxidation IV

Organism: Prunus avium
Source: SweetcherryCyc enzyme list, placed on PMN pathways by enzyme name (computationally predicted pathway/genome database)

Identifier: PWY-5326
Pathway class: Sulfite Oxidation
Evidence in the reference record: computational

Summary (from the reference record of this pathway):
General background: Sulfite is generated endogenously by the metabolism of sulfur-containing amino acids such as methionine and cysteine. In addition, sulfite is formed from sulfur dioxide, an environmental pollutant, and is provided exogenously, either as a constituent of certain fruits, or as a preservative in dried fruits, vegetables and wine [PMID 8586770] [PMID 16407262]. Sulfite in excess will cause damage to the organism, by breaking disulfide bridges (sulfitolysis), forming metabolic inhibitors such as hydroxysulfonates and interfere with the availability of essential cations required for nutrition. About the pathway: Sulfite oxidation is different in plants and animals. In vertebrates the role of sulfite oxidation lays in the detoxification of sulfite derived from the decomposition of sulfur-containing amino acids. Plants assimilate sulfur by reducing sulfate via sulfite to sulfide to form cysteine. One major point is the different location of sulfite oxidase (SO). The enzyme is found in vertebrates in the mitochondria whereas the plant SO has been localized to the peroxisome [PMID 15653809]. Sulfite oxidation constitutes a converse pathway to sulfate assimilation which has been found in chloroplasts. Therefore, peroxisomal sulfite detoxification solves the problem of having two counteracting pathways in the same cell compartment [PMID 16307306]. In contrast to its animal counterpart SO lacks the heme domain, hence being the only known Mo enzyme that possesses no other redox-active centers [PMID 11598126]. It has been demonstrated that the reaction catalyzed by sulfite oxidase involves the conversion of molecular oxygen into hydrogen peroxide [PMID 16407262]. While sulfite produced during the process of sulfate assimilation is fast converted into sulfide, SO has been discussed to serve as 'safety valve' to detoxify increased levels of sulfite [PMID 16307306] which would be harmful to plants. Under such conditions (high sulfite concentration) the catalase in the peroxisomes is inhibited and excess hydrogen peroxide adds sulfite oxidizing capacities in a non-enzymatically way, hence both enzymatic and non-enzymatic steps are involved in the sulfite oxidation in plants [PMID 16407262].

Reaction steps:
1. sulfite + dioxygen + H2O => hydrogen peroxide + sulfate (EC 1.8.3.1; SULFITE-OXIDASE-RXN)
   enzyme: sulfite oxidase, encoded by PAV_SC0000091.1_G570.1.MK, PAV_SC0001080.1_G1070.1.MK

Genes (2): PAV_SC0000091.1_G570.1.MK, PAV_SC0001080.1_G1070.1.MK
